# RNA processing > RNA surveillance > exosome complex > associated co-factor activities > Nuclear Exosome Targeting (NEXT) activation complex

Organism: Carica papaya
Source: MapMan bin assignment (PLAZA 5.0)

RNA processing > RNA surveillance > exosome complex > associated co-factor activities > Nuclear Exosome Targeting (NEXT) activation complex > RNA helicase component MTR4/HEN2 (2):
Cpa.g.sc173.40, Cpa.g.sc115.29

RNA processing > RNA surveillance > exosome complex > associated co-factor activities > Nuclear Exosome Targeting (NEXT) activation complex > component RBM7 (1):
Cpa.g.sc21.99

RNA processing > RNA surveillance > exosome complex > associated co-factor activities > Nuclear Exosome Targeting (NEXT) activation complex > component ZCCHC8 (1):
- Cpa.g.sc179.38

Identifier: 16.4.1.2.3
Parent bin: RNA processing > RNA surveillance > exosome complex > associated co-factor activities
Child terms with annotated genes: RNA processing > RNA surveillance > exosome complex > associated co-factor activities > Nuclear Exosome Targeting (NEXT) activation complex > RNA helicase component MTR4/HEN2 (2); RNA processing > RNA surveillance > exosome complex > associated co-factor activities > Nuclear Exosome Targeting (NEXT) activation complex > component RBM7 (1); RNA processing > RNA surveillance > exosome complex > associated co-factor activities > Nuclear Exosome Targeting (NEXT) activation complex > component ZCCHC8 (1)
